Pathway: Purine metabolism - Chryseobacterium gleum
KEGG pathway cgle00230
Organism: Chryseobacterium gleum (Prokaryotes > Bacteria > Bacteroidota > Chryseobacterium)
Projected from a reference pathway through KEGG orthologs, so not all of it need apply to this organism.
Class: Metabolism > Nucleotide metabolism

[De novo purine biosynthesis, PRPP + glutamine => IMP (module M00048, complete in this genome)]
1) 5-Phospho-alpha-D-ribose 1-diphosphate + L-Glutamine => 5-Phosphoribosylamine. 5-Phosphoribosylamine + Diphosphate + L-Glutamate <=> L-Glutamine + 5-Phospho-alpha-D-ribose 1-diphosphate + H2O (R01072, EC 2.4.2.14). Catalysed by amidophosphoribosyltransferase: purF (NCTC11432_00602).
2) 5-Phosphoribosylamine => 5'-Phosphoribosylglycinamide. ATP + 5-Phosphoribosylamine + Glycine <=> ADP + Orthophosphate + 5'-Phosphoribosylglycinamide (R04144, EC 6.3.4.13). Catalysed by phosphoribosylamine---glycine ligase: purD (NCTC11432_00030).
3) 5'-Phosphoribosylglycinamide => 5'-Phosphoribosyl-N-formylglycinamide. 10-Formyltetrahydrofolate + 5'-Phosphoribosylglycinamide <=> Tetrahydrofolate + 5'-Phosphoribosyl-N-formylglycinamide (R04325, EC 2.1.2.2). Catalysed by phosphoribosylglycinamide formyltransferase 1: purN (NCTC11432_00028).
4) 5'-Phosphoribosyl-N-formylglycinamide => 2-(Formamido)-N1-(5'-phosphoribosyl)acetamidine. ATP + 5'-Phosphoribosyl-N-formylglycinamide + L-Glutamine + H2O <=> ADP + Orthophosphate + 2-(Formamido)-N1-(5'-phosphoribosyl)acetamidine + L-Glutamate (R04463, EC 6.3.5.3). Catalysed by phosphoribosylformylglycinamidine synthase: purL (NCTC11432_01670).
5) 2-(Formamido)-N1-(5'-phosphoribosyl)acetamidine => Aminoimidazole ribotide. ATP + 2-(Formamido)-N1-(5'-phosphoribosyl)acetamidine <=> ADP + Orthophosphate + Aminoimidazole ribotide (R04208, EC 6.3.3.1). Catalysed by phosphoribosylformylglycinamidine cyclo-ligase: purM (NCTC11432_00027).
6) Aminoimidazole ribotide => 5-Carboxyamino-1-(5-phospho-D-ribosyl)imidazole. ATP + Aminoimidazole ribotide + HCO3- <=> ADP + Orthophosphate + 5-Carboxyamino-1-(5-phospho-D-ribosyl)imidazole (R07404, EC 6.3.4.18). Catalysed by 5-(carboxyamino)imidazole ribonucleotide synthase: purK (NCTC11432_01943).
7) 5-Carboxyamino-1-(5-phospho-D-ribosyl)imidazole <=> 1-(5-Phospho-D-ribosyl)-5-amino-4-imidazolecarboxylate (R07405, EC 5.4.99.18). Catalysed by 5-(carboxyamino)imidazole ribonucleotide mutase: purE (NCTC11432_01939).
8) 1-(5-Phospho-D-ribosyl)-5-amino-4-imidazolecarboxylate <=> 1-(5'-Phosphoribosyl)-5-amino-4-(N-succinocarboxamide)-imidazole. ATP + 1-(5-Phospho-D-ribosyl)-5-amino-4-imidazolecarboxylate + L-Aspartate <=> ADP + Orthophosphate + 1-(5'-Phosphoribosyl)-5-amino-4-(N-succinocarboxamide)-imidazole (R04591, EC 6.3.2.6). Catalysed by phosphoribosylaminoimidazole-succinocarboxamide synthase: purC (NCTC11432_00601).
9) 1-(5'-Phosphoribosyl)-5-amino-4-(N-succinocarboxamide)-imidazole <=> 1-(5'-Phosphoribosyl)-5-amino-4-imidazolecarboxamide. 1-(5'-Phosphoribosyl)-5-amino-4-(N-succinocarboxamide)-imidazole <=> Fumarate + 1-(5'-Phosphoribosyl)-5-amino-4-imidazolecarboxamide (R04559, EC 4.3.2.2). Catalysed by adenylosuccinate lyase: purB (NCTC11432_01672).
10) 1-(5'-Phosphoribosyl)-5-amino-4-imidazolecarboxamide => 1-(5'-Phosphoribosyl)-5-formamido-4-imidazolecarboxamide. 10-Formyltetrahydrofolate + 1-(5'-Phosphoribosyl)-5-amino-4-imidazolecarboxamide <=> Tetrahydrofolate + 1-(5'-Phosphoribosyl)-5-formamido-4-imidazolecarboxamide (R04560, EC 2.1.2.3). Catalysed by phosphoribosylaminoimidazolecarboxamide formyltransferase / IMP cyclohydrolase: purH (NCTC11432_00029).
11) 1-(5'-Phosphoribosyl)-5-formamido-4-imidazolecarboxamide <=> IMP. IMP + H2O <=> 1-(5'-Phosphoribosyl)-5-formamido-4-imidazolecarboxamide (R01127, EC 3.5.4.10). Catalysed by phosphoribosylaminoimidazolecarboxamide formyltransferase / IMP cyclohydrolase: purH.

[Guanine ribonucleotide biosynthesis, IMP => GDP,GTP (module M00050, complete in this genome)]
1) IMP => Xanthosine 5'-phosphate. IMP + NAD+ + H2O <=> Xanthosine 5'-phosphate + NADH + H+ (R01130, EC 1.1.1.205). Catalysed by IMP dehydrogenase: guaB (NCTC11432_02901).
2) Xanthosine 5'-phosphate => GMP. ATP + Xanthosine 5'-phosphate + Ammonia <=> AMP + Diphosphate + GMP (R01230, EC 6.3.5.2). Catalysed by GMP synthase (glutamine-hydrolysing): guaA (NCTC11432_00031). Alternatively: ATP + Xanthosine 5'-phosphate + L-Glutamine + H2O <=> AMP + Diphosphate + GMP + L-Glutamate (R01231, EC 6.3.5.2). Catalysed by GMP synthase (glutamine-hydrolysing): guaA.
3) GMP <=> GDP. ATP + GMP <=> ADP + GDP (R00332, EC 2.7.4.8). Catalysed by guanylate kinase: gmk (NCTC11432_02529).
4) GDP <=> GTP. ATP + GDP <=> ADP + GTP (R00330, EC 2.7.4.6). Catalysed by nucleoside-diphosphate kinase: ndk (NCTC11432_00282).

[Adenine ribonucleotide biosynthesis, IMP => ADP,ATP (module M00049, complete in this genome)]
1) IMP => N6-(1,2-Dicarboxyethyl)-AMP. GTP + IMP + L-Aspartate <=> GDP + Orthophosphate + N6-(1,2-Dicarboxyethyl)-AMP (R01135, EC 6.3.4.4). Catalysed by adenylosuccinate synthase: purA_1 (NCTC11432_02805), purA_2 (NCTC11432_03278), purA_3 (NCTC11432_04736).
2) N6-(1,2-Dicarboxyethyl)-AMP => AMP. N6-(1,2-Dicarboxyethyl)-AMP <=> Fumarate + AMP (R01083, EC 4.3.2.2). Catalysed by adenylosuccinate lyase: purB.
3) AMP <=> ADP. ATP + AMP <=> 2 ADP (R00127, EC 2.7.4.3). Catalysed by adenylate kinase: adk (NCTC11432_04731).
4) ADP <=> ATP. ATP + NDP <=> ADP + Nucleoside triphosphate (R00331, EC 2.7.4.6). Catalysed by nucleoside-diphosphate kinase: ndk.

[Deoxyribonucleotide biosynthesis, ADP/GDP/CDP/UDP => dATP/dGTP/dCTP/dUTP (module M00053, complete in this genome)]
1) ADP => dADP. dADP + Thioredoxin disulfide + H2O <=> Thioredoxin + ADP (R02017, EC 1.17.4.1). Catalysed by ribonucleoside-diphosphate reductase alpha chain: nrdE2 (NCTC11432_02342); ribonucleoside-diphosphate reductase beta chain: nrdB (NCTC11432_02340).
2) dADP <=> dATP. ATP + dADP <=> ADP + dATP (R01137, EC 2.7.4.6). Catalysed by nucleoside-diphosphate kinase: ndk.
3) New starting compound: GDP => dGDP. dGDP + Thioredoxin disulfide + H2O <=> GDP + Thioredoxin (R02019, EC 1.17.4.1). Catalysed by ribonucleoside-diphosphate reductase alpha chain: nrdE2; ribonucleoside-diphosphate reductase beta chain: nrdB.
4) dGDP <=> dGTP. ATP + dGDP <=> ADP + dGTP (R01857, EC 2.7.4.6). Catalysed by nucleoside-diphosphate kinase: ndk.
5) New starting compound: CDP => dCDP. dCDP + Thioredoxin disulfide + H2O <=> Thioredoxin + CDP (R02024, EC 1.17.4.1). Catalysed by ribonucleoside-diphosphate reductase alpha chain: nrdE2; ribonucleoside-diphosphate reductase beta chain: nrdB.
6) dCDP => dCTP. ATP + dCDP <=> ADP + dCTP (R02326, EC 2.7.4.6). Catalysed by nucleoside-diphosphate kinase: ndk.
7) New starting compound: UDP => dUDP. dUDP + Thioredoxin disulfide + H2O <=> Thioredoxin + UDP (R02018, EC 1.17.4.1). Catalysed by ribonucleoside-diphosphate reductase alpha chain: nrdE2; ribonucleoside-diphosphate reductase beta chain: nrdB.
8) dUDP => dUTP. ATP + dUDP <=> ADP + dUTP (R02331, EC 2.7.4.6). Catalysed by nucleoside-diphosphate kinase: ndk.

[Adenine ribonucleotide degradation, AMP => Urate (module M00958, partly present)]
1) AMP => IMP. Reaction R00181. No gene is listed for this step.
2) IMP => Inosine. IMP + H2O <=> Inosine + Orthophosphate (R01126, EC 3.1.3.5). Catalysed by 5'-nucleotidase: NCTC11432_02565, yfkN (NCTC11432_04214); 5'/3'-nucleotidase: surE (NCTC11432_03321).
3) From the substrate of step 1: AMP => Adenosine. AMP + H2O <=> Adenosine + Orthophosphate (R00183, EC 3.1.3.5). Catalysed by 5'-nucleotidase: NCTC11432_02565, yfkN; 5'/3'-nucleotidase: surE.
4) Adenosine => Inosine. Adenosine + H2O <=> Inosine + Ammonia (R01560, EC 3.5.4.4). Catalysed by adenosine deaminase CECR1: NCTC11432_01747.
5) Inosine <=> Hypoxanthine. Inosine + Orthophosphate <=> Hypoxanthine + alpha-D-Ribose 1-phosphate (R01863, EC 2.4.2.1). Catalysed by purine-nucleoside phosphorylase: punA (NCTC11432_02697); purine-nucleoside phosphorylase: deoD (NCTC11432_04115).
6) Hypoxanthine => Xanthine. Reaction R01768 or R01769. No gene is listed for this step.
7) Xanthine => Urate. Reaction R02103 or R02107. No gene is listed for this step.

[Guanine ribonucleotide degradation, GMP => Urate (module M00959, partly present)]
1) GMP => Guanosine. GMP + H2O <=> Guanosine + Orthophosphate (R01227, EC 3.1.3.5). Catalysed by 5'-nucleotidase: NCTC11432_02565, yfkN; 5'/3'-nucleotidase: surE.
2) Guanosine <=> Guanine. Guanosine + Orthophosphate <=> Guanine + alpha-D-Ribose 1-phosphate (R02147, EC 2.4.2.1). Catalysed by purine-nucleoside phosphorylase: punA; purine-nucleoside phosphorylase: deoD.
3) Guanine => Xanthine. Reaction R01676. No gene is listed for this step.
4) Xanthine => Urate. Reaction R02103 or R02107. No gene is listed for this step.

[Further reactions]
* D-Ribose 5-phosphate => 5-Phospho-alpha-D-ribose 1-diphosphate. ATP + D-Ribose 5-phosphate <=> AMP + 5-Phospho-alpha-D-ribose 1-diphosphate (R01049, EC 2.7.6.1). Catalysed by ribose-phosphate pyrophosphokinase: prs (NCTC11432_03490).
* 1-(5'-Phosphoribosyl)-5-amino-4-imidazolecarboxamide <=> 5-Amino-4-imidazolecarboxyamide. 1-(5'-Phosphoribosyl)-5-amino-4-imidazolecarboxamide + Diphosphate <=> 5-Amino-4-imidazolecarboxyamide + 5-Phospho-alpha-D-ribose 1-diphosphate (R04378, EC 2.4.2.7). Catalysed by adenine phosphoribosyltransferase: apt (NCTC11432_03472).
* Hypoxanthine => IMP. IMP + Diphosphate <=> Hypoxanthine + 5-Phospho-alpha-D-ribose 1-diphosphate (R01132, EC 2.4.2.8). Catalysed by hypoxanthine phosphoribosyltransferase: hpt (NCTC11432_04732).
* Adenine <=> Deoxyadenosine. Deoxyadenosine + Orthophosphate <=> Adenine + 2-Deoxy-D-ribose 1-phosphate (R02557, EC 2.4.2.1). Catalysed by purine-nucleoside phosphorylase: punA; purine-nucleoside phosphorylase: deoD.
* Deoxyadenosine => dAMP. ATP + Deoxyadenosine <=> ADP + dAMP (R02089, EC 2.7.1.76). Catalysed by deoxyadenosine/deoxycytidine kinase: dck (NCTC11432_01689).
* dAMP <=> dADP. ATP + dAMP <=> ADP + dADP (R01547, EC 2.7.4.3). Catalysed by adenylate kinase: adk.
* dAMP <=> Deoxyadenosine. dAMP + H2O <=> Deoxyadenosine + Orthophosphate (R02088, EC 3.1.3.5). Catalysed by 5'-nucleotidase: NCTC11432_02565, yfkN; 5'/3'-nucleotidase: surE.
* Deoxyadenosine => Deoxyinosine. Deoxyadenosine + H2O <=> Deoxyinosine + Ammonia (R02556, EC 3.5.4.4). Catalysed by adenosine deaminase CECR1: NCTC11432_01747.
* Deoxyinosine <=> Hypoxanthine. Deoxyinosine + Orthophosphate <=> Hypoxanthine + 2-Deoxy-D-ribose 1-phosphate (R02748, EC 2.4.2.1). Catalysed by purine-nucleoside phosphorylase: punA; purine-nucleoside phosphorylase: deoD.
* AMP <=> Adenine. AMP + Diphosphate <=> Adenine + 5-Phospho-alpha-D-ribose 1-diphosphate (R00190, EC 2.4.2.7). Catalysed by adenine phosphoribosyltransferase: apt.
* Adenosine <=> Adenine. Adenosine + Orthophosphate <=> Adenine + alpha-D-Ribose 1-phosphate (R01561, EC 2.4.2.1). Catalysed by purine-nucleoside phosphorylase: punA; purine-nucleoside phosphorylase: deoD.
* Xanthine => Xanthosine 5'-phosphate. Xanthosine 5'-phosphate + Diphosphate <=> Xanthine + 5-Phospho-alpha-D-ribose 1-diphosphate (R02142, EC 2.4.2.8). Catalysed by hypoxanthine phosphoribosyltransferase: hpt.
* Xanthosine 5'-phosphate => Xanthosine. Xanthosine 5'-phosphate + H2O <=> Xanthosine + Orthophosphate (R02719, EC 3.1.3.5). Catalysed by 5'-nucleotidase: NCTC11432_02565, yfkN; 5'/3'-nucleotidase: surE.
* Xanthosine <=> Xanthine. Xanthosine + Orthophosphate <=> Xanthine + alpha-D-Ribose 1-phosphate (R02297, EC 2.4.2.1). Catalysed by purine-nucleoside phosphorylase: punA; purine-nucleoside phosphorylase: deoD.
* Urea => HCO3- + Ammonia. Urea + 2 H2O <=> HCO3- + 2 Ammonia (R13420, EC 3.5.1.5). Catalysed by urease subunit alpha: ureC (NCTC11432_01895); urease subunit beta: ureA_1 (NCTC11432_01896); urease subunit gamma: ureA_2 (NCTC11432_01897).
* GMP => IMP. IMP + Ammonia + NADP+ <=> GMP + NADPH + H+ (R01134, EC 1.7.1.7). Catalysed by GMP reductase: guaC (NCTC11432_03317).
* Guanine => GMP. GMP + Diphosphate <=> Guanine + 5-Phospho-alpha-D-ribose 1-diphosphate (R01229, EC 2.4.2.8). Catalysed by hypoxanthine phosphoribosyltransferase: hpt.
* dGTP => dGMP. dGTP + H2O <=> dGMP + Diphosphate (R01855, EC 3.6.1.-). Catalysed by XTP/dITP diphosphohydrolase: NCTC11432_05171.
* dGMP <=> Deoxyguanosine. dGMP + H2O <=> Deoxyguanosine + Orthophosphate (R01968, EC 3.1.3.5). Catalysed by 5'-nucleotidase: NCTC11432_02565, yfkN; 5'/3'-nucleotidase: surE.
* dGMP <=> dGDP. ATP + dGMP <=> ADP + dGDP (R02090, EC 2.7.4.8). Catalysed by guanylate kinase: gmk.
* N6-Succino-2-amino-2'-deoxyadenylate => dZMP. N6-Succino-2-amino-2'-deoxyadenylate <=> dZMP + Fumarate (R12851, EC 4.3.2.2). Catalysed by adenylosuccinate lyase: purB.
* dZMP => dZDP. dZMP + ATP <=> dZDP + ADP (R12852, EC 2.7.4.8). Catalysed by guanylate kinase: gmk.
* dZDP => dZTP. dZDP + ATP <=> dZTP + ADP (R12853, EC 2.7.4.6). Catalysed by nucleoside-diphosphate kinase: ndk.
* Deoxyguanosine <=> Guanine. Deoxyguanosine + Orthophosphate <=> Guanine + 2-Deoxy-D-ribose 1-phosphate (R01969, EC 2.4.2.1). Catalysed by purine-nucleoside phosphorylase: punA; purine-nucleoside phosphorylase: deoD.
* dGTP => Deoxyguanosine. dGTP + H2O <=> Deoxyguanosine + Triphosphate (R01856, EC 3.1.5.1). Catalysed by dGTPase: dgt (NCTC11432_01583).
* GTP => Guanosine 3'-diphosphate 5'-triphosphate. ATP + GTP <=> AMP + Guanosine 3'-diphosphate 5'-triphosphate (R00429, EC 2.7.6.5). Catalysed by GTP diphosphokinase / guanosine-3',5'-bis(diphosphate) 3'-diphosphatase: relA (NCTC11432_00075).
* Guanosine 3'-diphosphate 5'-triphosphate <=> Guanosine 3',5'-bis(diphosphate). Guanosine 3'-diphosphate 5'-triphosphate + H2O <=> Guanosine 3',5'-bis(diphosphate) + Orthophosphate (R03409, EC 3.6.1.11, 3.6.1.40). Catalysed by exopolyphosphatase / guanosine-5'-triphosphate,3'-diphosphate pyrophosphatase: gppA (NCTC11432_02246).
* Guanosine 3',5'-bis(diphosphate) <=> GDP. Guanosine 3',5'-bis(diphosphate) + H2O <=> GDP + Diphosphate (R00336, EC 3.1.7.2). Catalysed by GTP diphosphokinase / guanosine-3',5'-bis(diphosphate) 3'-diphosphatase: relA.
* IDP <=> ITP. ATP + IDP <=> ADP + ITP (R00722, EC 2.7.4.6). Catalysed by nucleoside-diphosphate kinase: ndk.
* ITP => IMP. ITP + H2O <=> IMP + Diphosphate (R00720, EC 3.6.1.66). Catalysed by XTP/dITP diphosphohydrolase: NCTC11432_05171.
* alpha-D-Ribose 1-phosphate <=> D-Ribose 5-phosphate (R01057, EC 5.4.2.2). Catalysed by phosphoglucomutase: pgcA (NCTC11432_00896).
* XTP => Xanthosine 5'-phosphate. XTP + H2O <=> Xanthosine 5'-phosphate + Diphosphate (R02720, EC 3.6.1.66). Catalysed by XTP/dITP diphosphohydrolase: NCTC11432_05171.
* dIDP <=> dITP. ATP + dIDP <=> ADP + dITP (R03530, EC 2.7.4.6). Catalysed by nucleoside-diphosphate kinase: ndk.
* dITP => 2'-Deoxyinosine 5'-phosphate. dITP + H2O <=> 2'-Deoxyinosine 5'-phosphate + Diphosphate (R03531, EC 3.6.1.66). Catalysed by XTP/dITP diphosphohydrolase: NCTC11432_05171.
* 3'-AMP => Adenosine. 3'-AMP + H2O <=> Adenosine + Orthophosphate (R01562, EC 3.1.3.6). Catalysed by 5'/3'-nucleotidase: surE.
* Guanosine 3'-phosphate => Guanosine. Guanosine 3'-phosphate + H2O <=> Guanosine + Orthophosphate (R02148, EC 3.1.3.6). Catalysed by 5'/3'-nucleotidase: surE.
* Sulfate => Adenylyl sulfate. ATP + Sulfate <=> Diphosphate + Adenylyl sulfate (R00529, EC 2.7.7.4). Catalysed by sulfate adenylyltransferase subunit 1: cysNC (NCTC11432_00796); sulfate adenylyltransferase subunit 2: cysD (NCTC11432_00795).

[Modules complete in this genome]
* De novo purine biosynthesis, PRPP + glutamine => IMP (M00048)
* Adenine ribonucleotide biosynthesis, IMP => ADP,ATP (M00049)
* Guanine ribonucleotide biosynthesis, IMP => GDP,GTP (M00050)
* Deoxyribonucleotide biosynthesis, ADP/GDP/CDP/UDP => dATP/dGTP/dCTP/dUTP (M00053)
* PRPP biosynthesis, ribose-5P => PRPP (M00005)
